Novobiocin biosynthesis - Pseudomonas azotoformans
KEGG pathway pazo00401
Organism: Pseudomonas azotoformans (Prokaryotes > Bacteria > other Gammaproteobacteria > Pseudomonas)
Derived from the reference map by orthology, which does not show that the pathway is active here.
Class: Metabolism > Biosynthesis of other secondary metabolites

Reactions
  L-Tyrosine <=> 3-(4-Hydroxyphenyl)pyruvate. L-Tyrosine + 2-Oxoglutarate <=> 3-(4-Hydroxyphenyl)pyruvate + L-Glutamate (R00734, EC 2.6.1.1, 2.6.1.57, 2.6.1.9). Catalysed by aspartate aminotransferase: AYR47_17325, AYR47_21555; aspartate aminotransferase: AYR47_29000; histidinol-phosphate aminotransferase: AYR47_01530, AYR47_11795, AYR47_15380; aromatic-amino-acid transaminase: AYR47_27615.
  Prephenate => 3-(4-Hydroxyphenyl)pyruvate. Prephenate + NAD+ <=> 3-(4-Hydroxyphenyl)pyruvate + CO2 + NADH + H+ (R01728, EC 1.3.1.12). Catalysed by cyclohexadieny/prephenate dehydrogenase / 3-phosphoshikimate 1-carboxyvinyltransferase: AYR47_15385.
